Organism: Oryza alta
Source: MapMan bin assignment (PLAZA 5.0)

Genes assigned to this bin (2):
- GWHGAZTO045276
- GWHGAZTO092779

MapMan bin: Protein biosynthesis > ribosome biogenesis > ribosome assembly > ribosomal protein arginine N-methyltransferase (PRMT3)
Identifier: 17.1.4.1
Parent bin: Protein biosynthesis > ribosome biogenesis > ribosome assembly
